Pathway: Riboflavin metabolism - Agromyces soli
KEGG pathway asoi00740
Organism: Agromyces soli (Prokaryotes > Bacteria > Actinomycetota > Agromyces)
Genes are placed on KEGG's reference pathway by orthology. The organism may not use every step.
Class: Metabolism > Metabolism of cofactors and vitamins

## Riboflavin biosynthesis, plants and bacteria, GTP => riboflavin/FMN/FAD (module M00125, partly present)
Step 1: GTP => 2,5-Diamino-6-(5-phospho-D-ribosylamino)pyrimidin-4(3H)-one. GTP + 4 H2O <=> Formate + 2,5-Diamino-6-(5-phospho-D-ribosylamino)pyrimidin-4(3H)-one + 2 Orthophosphate (R00425, EC 3.5.4.25). Catalysed by 3,4-dihydroxy 2-butanone 4-phosphate synthase / GTP cyclohydrolase II: ribA (MTP13_17630).
Step 2: 2,5-Diamino-6-(5-phospho-D-ribosylamino)pyrimidin-4(3H)-one => 5-Amino-6-(5'-phosphoribosylamino)uracil. 2,5-Diamino-6-(5-phospho-D-ribosylamino)pyrimidin-4(3H)-one + H2O <=> 5-Amino-6-(5'-phosphoribosylamino)uracil + Ammonia (R03459, EC 3.5.4.26). Catalysed by diaminohydroxyphosphoribosylaminopyrimidine deaminase / 5-amino-6-(5-phosphoribosylamino)uracil reductase: ribD (MTP13_17620).
Step 3: 5-Amino-6-(5'-phosphoribosylamino)uracil => 5-Amino-6-(5'-phospho-D-ribitylamino)uracil. 5-Amino-6-(5'-phospho-D-ribitylamino)uracil + NADP+ <=> 5-Amino-6-(5'-phosphoribosylamino)uracil + NADPH + H+ (R03458, EC 1.1.1.193). Catalysed by diaminohydroxyphosphoribosylaminopyrimidine deaminase / 5-amino-6-(5-phosphoribosylamino)uracil reductase: ribD.
Step 4: 5-Amino-6-(5'-phospho-D-ribitylamino)uracil => 5-Amino-6-(1-D-ribitylamino)uracil. Reaction R07280. No gene is listed for this step.
Step 5: New starting compound: D-Ribulose 5-phosphate => L-3,4-Dihydroxybutan-2-one 4-phosphate. D-Ribulose 5-phosphate <=> L-3,4-Dihydroxybutan-2-one 4-phosphate + Formate (R07281, EC 4.1.99.12). Catalysed by 3,4-dihydroxy 2-butanone 4-phosphate synthase / GTP cyclohydrolase II: ribA.
Step 6: 5-Amino-6-(1-D-ribitylamino)uracil + L-3,4-Dihydroxybutan-2-one 4-phosphate => 6,7-Dimethyl-8-(D-ribityl)lumazine. 5-Amino-6-(1-D-ribitylamino)uracil + L-3,4-Dihydroxybutan-2-one 4-phosphate <=> 6,7-Dimethyl-8-(D-ribityl)lumazine + 2 H2O + Orthophosphate (R04457, EC 2.5.1.78). Catalysed by 6,7-dimethyl-8-ribityllumazine synthase: ribH (MTP13_17635).
Step 7: 6,7-Dimethyl-8-(D-ribityl)lumazine => Riboflavin. 2 6,7-Dimethyl-8-(D-ribityl)lumazine <=> Riboflavin + 5-Amino-6-(1-D-ribitylamino)uracil (R00066, EC 2.5.1.9). Catalysed by riboflavin synthase: MTP13_17625.
Step 8: Riboflavin => FMN. ATP + Riboflavin <=> ADP + FMN (R00549, EC 2.7.1.26). Catalysed by riboflavin kinase: MTP13_02230; riboflavin kinase / FMN adenylyltransferase: MTP13_16355.
Step 9: FMN => FAD. ATP + FMN <=> Diphosphate + FAD (R00161, EC 2.7.7.2). Catalysed by riboflavin kinase / FMN adenylyltransferase: MTP13_16355.

## Further reactions
  FMN => Reduced FMN. Reduced FMN + NADP+ <=> FMN + NADPH + H+ (R05706, EC 1.5.1.38). Catalysed by FMN reductase: MTP13_16105.
  Prenol => Dimethylallyl phosphate. Prenol + ATP <=> Dimethylallyl phosphate + ADP (R12897, EC 2.7.1.-). Catalysed by hydroxyethylthiazole kinase: thiM (MTP13_08030).
